Glycerophospholipid metabolism in Gymnodinialimonas ceratoperidinii

Class: Membrane lipid metabolism. Proteins placed by automatic annotation (unreviewed entries).

Member: glycerol-3-phosphate dehydrogenase [NAD(P)(+)] (EC 1.1.1.94); glycerol-3-phosphate dehydrogenase (NAD(+)) (EC 1.1.1.8). Genes: gpsA (KYE46_02515, A0A8F6YB34), gpsA (KYE46_05165, A0A8F6YDM4)
  sn-glycerol 3-phosphate + NAD(+) = dihydroxyacetone phosphate + NADH + H(+) [RHEA:11092]
  sn-glycerol 3-phosphate + NADP(+) = dihydroxyacetone phosphate + NADPH + H(+) [RHEA:11096]
